L-cysteine biosynthesis in Loxia curvirostra

Class: Amino-acid biosynthesis. Proteins placed by automatic annotation (unreviewed entries).

Sub-pathway: L-cysteine from L-homocysteine and L-serine
Step 1 of 2: cystathionine beta-synthase (EC 4.2.1.22). Genes: Cbs_3 (LOXCUR_R01027, A0A7K7J7A5)
  L-homocysteine + L-serine = L,L-cystathionine + H2O [RHEA:10112]

Not placed at a step:
Other members. Genes: Cth (LOXCUR_R09195, A0A7K7IET7)
